One subsystem of EMBL GEMs Kineosphaera limosa NBRC 100340, a genome-scale metabolic model of Kineosphaera limosa NBRC 100340: 7 reactions and 10 genes.
The model file names no subsystems; reactions are grouped by the subsystem or pathway that their identifiers have in BiGG, VMH, KEGG or MetaCyc, so a group may be only a fragment of its pathway.

1. BMNMSHS
   Mycothiol (reduced) + Bimane => 2 H+ + Bimane conjugated mycothiol (mtb)  (cytosol)

2. Cys-1D-myo-inositol 2-deoxy-D-glucopyranoside synthase
   ATP + L-Cysteine + 1D-myo-inositol 2-deoxy-D-glucopyranoside => AMP + 2 H+ + Diphosphate + Cys-1D-myo-inositol 2-deoxy-D-glucopyranoside  (cytosol)
   Genes: WP_006591144.1

3. CYTBD2
   2 H+ [cytosol] + Menaquinol 8 [cytosol] + 0.5 O2 [cytosol] => H2O [cytosol] + Menaquinone 8 [cytosol] + 2 H+ [extracellular space]
   Genes: WP_006593239.1 and WP_006593240.1 and WP_006593241.1 and WP_006593242.1

4. MYCTR
   Nicotinamide adenine dinucleotide phosphate + 2 Mycothiol (reduced) <=> H+ + Nicotinamide adenine dinucleotide phosphate - reduced + Mycothiol (oxidized - dimer)  (cytosol)
   Genes: WP_006593937.1

5. MYCTR2
   Oxidized glutathione + 2 Mycothiol (reduced) <=> 2 Reduced glutathione + Mycothiol (oxidized - dimer)  (cytosol)
   Genes: WP_006593937.1

6. Peroxidase (multiple substrates), EC 1.11.1.7
   Hydrogen peroxide + Methanol => Formaldehyde + 2 H2O  (cytosol)
   Genes: WP_006592455.1

7. Aldehyde dehydrogenase  formaldehyde  NAD, EC 1.2.1.46
   Formaldehyde + H2O + Nicotinamide adenine dinucleotide => Formate + 2 H+ + Nicotinamide adenine dinucleotide - reduced  (cytosol)
   Genes: WP_006590769.1 or WP_006592364.1 or WP_006593570.1

Genes: WP_006590769.1, WP_006592364.1, WP_006593570.1, WP_006591144.1, WP_006593239.1, WP_006593240.1, WP_006593241.1, WP_006593242.1, WP_006593937.1, WP_006592455.1

Subsystem: Redox Metabolism